MapMan bin: Amino acid metabolism > biosynthesis > aspartate family > aspartate-derived amino acids > methionine > salvage pathway > methylthioribose-1-phosphate isomerase (MTI)
Species: Oryza sativa ssp. japonica
Database: MapMan bin assignment (PLAZA 5.0)
Identifier: 4.1.2.2.6.4.3
Parent bin: Amino acid metabolism > biosynthesis > aspartate family > aspartate-derived amino acids > methionine > salvage pathway

Genes assigned to this bin (1):
- LOC4350083 (methylthioribose-1-phosphate isomerase-like)
